Peptidoglycan biosynthesis in Leuconostoc fallax

Class: Cell wall biogenesis. Proteins placed by automatic annotation (unreviewed entries).

Member: D-alanine--D-alanine ligase (EC 6.3.2.4). Genes: ddl (C5L23_001044, A0A4R5NAT8)
  2 D-alanine + ATP = D-alanyl-D-alanine + ADP + phosphate + H(+) [RHEA:11224]
Member: UDP-N-acetylmuramate dehydrogenase (EC 1.3.1.98). Genes: murB (C5L23_001521, A0A4R5N845)
  UDP-N-acetyl-alpha-D-muramate + NADP(+) = UDP-N-acetyl-3-O-(1-carboxyvinyl)-alpha-D-glucosamine + NADPH + H(+) [RHEA:12248]
Member: glutamate racemase (EC 5.1.1.3). Genes: murI (C5L23_000164, A0A4R5N6Q7), murI (C5L23_001605, A0A4R5NBV4)
  L-glutamate = D-glutamate [RHEA:12813]
Member: UDP-N-acetylmuramoyl-L-alanine--D-glutamate ligase (EC 6.3.2.9). Genes: murD (C5L23_000415, A0A4R5N858)
  UDP-N-acetyl-alpha-D-muramoyl-L-alanine + D-glutamate + ATP = UDP-N-acetyl-alpha-D-muramoyl-L-alanyl-D-glutamate + ADP + phosphate + H(+) [RHEA:16429]
Member: UDP-N-acetylglucosamine 1-carboxyvinyltransferase (EC 2.5.1.7). Genes: murA (C5L23_001093, A0A4R5NBZ3)
  phosphoenolpyruvate + UDP-N-acetyl-alpha-D-glucosamine = UDP-N-acetyl-3-O-(1-carboxyvinyl)-alpha-D-glucosamine + phosphate [RHEA:18681]
Member: phospho-N-acetylmuramoyl-pentapeptide-transferase (EC 2.7.8.13). Genes: mraY (C5L23_000414, A0A4V6PJH5)
  UDP-N-acetyl-alpha-D-muramoyl-L-alanyl-gamma-D-glutamyl-L-lysyl-D-alanyl-D-alanine + di-trans,octa-cis-undecaprenyl phosphate = Mur2Ac(oyl-L-Ala-gamma-D-Glu-L-Lys-D-Ala-D-Ala)-di-trans,octa-cis-undecaprenyl diphosphate + UMP [RHEA:21920]
Member: undecaprenyldiphospho-muramoylpentapeptide beta-N-acetylglucosaminyltransferase (EC 2.4.1.227). Genes: murG (C5L23_000416, A0A4R5N901)
  Mur2Ac(oyl-L-Ala-gamma-D-Glu-L-Lys-D-Ala-D-Ala)-di-trans,octa-cis-undecaprenyl diphosphate + UDP-N-acetyl-alpha-D-glucosamine = beta-D-GlcNAc-(1->4)-Mur2Ac(oyl-L-Ala-gamma-D-Glu-L-Lys-D-Ala-D-Ala)-di-trans,octa-cis-undecaprenyl diphosphate + UDP + H(+) [RHEA:23192]
Member: UDP-N-acetylmuramate--L-alanine ligase (EC 6.3.2.8). Genes: murC (C5L23_000327, A0A4R5N8A1)
  UDP-N-acetyl-alpha-D-muramate + L-alanine + ATP = UDP-N-acetyl-alpha-D-muramoyl-L-alanine + ADP + phosphate + H(+) [RHEA:23372]
Member: UDP-N-acetylmuramoyl-tripeptide--D-alanyl-D-alanine ligase (EC 6.3.2.10). Genes: murF (C5L23_001096, A0A4R5NAZ3)
  D-alanyl-D-alanine + UDP-N-acetyl-alpha-D-muramoyl-L-alanyl-gamma-D-glutamyl-meso-2,6-diaminopimelate + ATP = UDP-N-acetyl-alpha-D-muramoyl-L-alanyl-gamma-D-glutamyl-meso-2,6-diaminopimeloyl-D-alanyl-D-alanine + ADP + phosphate + H(+) [RHEA:28374]
  UDP-N-acetyl-alpha-D-muramoyl-L-alanyl-gamma-D-glutamyl-L-lysine + D-alanyl-D-alanine + ATP = UDP-N-acetyl-alpha-D-muramoyl-L-alanyl-gamma-D-glutamyl-L-lysyl-D-alanyl-D-alanine + ADP + phosphate + H(+) [RHEA:16085]
Member: lipid II isoglutaminyl synthase (glutamine-hydrolyzing) (EC 6.3.5.13); glutaminase (EC 3.5.1.2). Genes: gatD (C5L23_001075, A0A4R5NAQ9)
  beta-D-GlcNAc-(1->4)-Mur2Ac(oyl-L-Ala-gamma-D-Glu-L-Lys-D-Ala-D-Ala)-di-trans,octa-cis-undecaprenyl diphosphate + L-glutamine + ATP + H2O = beta-D-GlcNAc-(1->4)-Mur2Ac(oyl-L-Ala-D-isoglutaminyl-L-Lys-D-Ala-D-Ala)-di-trans,octa-cis-undecaprenyl diphosphate + L-glutamate + ADP + phosphate + H(+) [RHEA:57928]
  L-glutamine + H2O = L-glutamate + NH4(+) [RHEA:15889]
Member: lipid II isoglutaminyl synthase (glutamine-hydrolyzing) (EC 6.3.5.13). Genes: murT (C5L23_001076, A0A4R5NAX5)
  beta-D-GlcNAc-(1->4)-Mur2Ac(oyl-L-Ala-gamma-D-Glu-L-Lys-D-Ala-D-Ala)-di-trans,octa-cis-undecaprenyl diphosphate + L-glutamine + ATP + H2O = beta-D-GlcNAc-(1->4)-Mur2Ac(oyl-L-Ala-D-isoglutaminyl-L-Lys-D-Ala-D-Ala)-di-trans,octa-cis-undecaprenyl diphosphate + L-glutamate + ADP + phosphate + H(+) [RHEA:57928]
  beta-D-GlcNAc-(1->4)-Mur2Ac(oyl-L-Ala-gamma-D-Glu-L-Lys-D-Ala-D-Ala)-di-trans,octa-cis-undecaprenyl diphosphate + ATP = beta-D-GlcNAc-(1->4)-Mur2Ac(oyl-L-Ala-gamma-D-O-P-Glu-L-Lys-D-Ala-D-Ala)-di-trans,octa-cis-undecaprenyl diphosphate + ADP [RHEA:59488]
  beta-D-GlcNAc-(1->4)-Mur2Ac(oyl-L-Ala-gamma-D-O-P-Glu-L-Lys-D-Ala-D-Ala)-di-trans,octa-cis-undecaprenyl diphosphate + NH4(+) = beta-D-GlcNAc-(1->4)-Mur2Ac(oyl-L-Ala-D-isoglutaminyl-L-Lys-D-Ala-D-Ala)-di-trans,octa-cis-undecaprenyl diphosphate + phosphate + H(+) [RHEA:57932]
Other members. Genes: C5L23_001404 (A0A4R5N714), C5L23_000304 (A0A4V3A2D3)
